One subsystem of Photobacterium_phosphoreum_S48_bc43_testmultiplegenomes (TheMEMOLab/SalmonMicrobialGenomeAtlas_SMGA), a genome-scale metabolic model of Photobacterium phosphoreum: 11 reactions and 17 genes.
The model file names no subsystems; reactions are grouped by the subsystem or pathway that their identifiers have in BiGG, VMH, KEGG or MetaCyc, so a group may be only a fragment of its pathway.

reaction | equation | compartment | EC | gene rule | PMID
2R 3S 3 methylmalate NAD plus oxidoreductase | CO2 + Nicotinamide adenine dinucleotide - reduced + 2-Oxobutanoate <=> Nicotinamide adenine dinucleotide + D-erythro-3-Methylmalate | cytosol | 1.1.1.85 | Photobacterium_phosphoreum_S48_bc43__testmultiplegenomes.RAST.CDS.537 | -
L Valine pyruvate aminotransferase | Pyruvate + L-Valine <=> L-Alanine + 3-Methyl-2-oxobutanoate | cytosol | 2.6.1.66 | Photobacterium_phosphoreum_S48_bc43__testmultiplegenomes.RAST.CDS.147 or Photobacterium_phosphoreum_S48_bc43__testmultiplegenomes.RAST.CDS.146 | -
acetyl CoA 3 methyl 2 oxobutanoate C acetyltransferase thioester hydrolysing carboxymethyl forming | H2O + Acetyl-CoA + 3-Methyl-2-oxobutanoate => H+ + Coenzyme A + 3-Carboxy-3-hydroxy-4-methylpentanoate | cytosol | 2.3.3.13, 4.1.3.12 | Photobacterium_phosphoreum_S48_bc43__testmultiplegenomes.RAST.CDS.538 | -
2 Isopropylmalate hydro lyase | 3-Carboxy-3-hydroxy-4-methylpentanoate <=> H2O + 2-Isopropylmaleate | cytosol | 4.2.1.33 | (Photobacterium_phosphoreum_S48_bc43__testmultiplegenomes.RAST.CDS.534 or Photobacterium_phosphoreum_S48_bc43__testmultiplegenomes.RAST.CDS.533) or ((Photobacterium_phosphoreum_S48_bc43__testmultiplegenomes.RAST.CDS.533 or Photobacterium_phosphoreum_S48_bc43__testmultiplegenomes.RAST.CDS.534) and (Photobacterium_phosphoreum_S48_bc43__testmultiplegenomes.RAST.CDS.535 or Photobacterium_phosphoreum_S48_bc43__testmultiplegenomes.RAST.CDS.536)) or (Photobacterium_phosphoreum_S48_bc43__testmultiplegenomes.RAST.CDS.535 or Photobacterium_phosphoreum_S48_bc43__testmultiplegenomes.RAST.CDS.536) | -
3 Isopropylmalate hydro lyase | 3-Carboxy-2-hydroxy-4-methylpentanoate <=> H2O + 2-Isopropylmaleate | cytosol | 4.2.1.33 | (Photobacterium_phosphoreum_S48_bc43__testmultiplegenomes.RAST.CDS.533 or Photobacterium_phosphoreum_S48_bc43__testmultiplegenomes.RAST.CDS.534) or ((Photobacterium_phosphoreum_S48_bc43__testmultiplegenomes.RAST.CDS.536 or Photobacterium_phosphoreum_S48_bc43__testmultiplegenomes.RAST.CDS.535) and (Photobacterium_phosphoreum_S48_bc43__testmultiplegenomes.RAST.CDS.533 or Photobacterium_phosphoreum_S48_bc43__testmultiplegenomes.RAST.CDS.534)) or (Photobacterium_phosphoreum_S48_bc43__testmultiplegenomes.RAST.CDS.536 or Photobacterium_phosphoreum_S48_bc43__testmultiplegenomes.RAST.CDS.535) | -
3 Isopropylmalate NAD plus oxidoreductase | Nicotinamide adenine dinucleotide + 3-Carboxy-2-hydroxy-4-methylpentanoate <=> H+ + Nicotinamide adenine dinucleotide - reduced + 3-Carboxy-4-methyl-2-oxopentanoate | cytosol | 1.1.1.85 | Photobacterium_phosphoreum_S48_bc43__testmultiplegenomes.RAST.CDS.537 | -
R01652 | H+ + 3-Carboxy-4-methyl-2-oxopentanoate => CO2 + 4-Methyl-2-oxopentanoate | cytosol | - | unknown gene | -
2 3 Dihydroxy 3 methylbutanoate NADP plus oxidoreductase isomerizing | Nicotinamide adenine dinucleotide phosphate + (R)-2,3-Dihydroxy-3-methylbutanoate <=> H+ + Nicotinamide adenine dinucleotide phosphate - reduced + 2-Oxo-3-hydroxyisovalerate | cytosol | 1.1.1.86 | Photobacterium_phosphoreum_S48_bc43__testmultiplegenomes.RAST.CDS.130 | -
2 3 Dihydroxy 3 methylpentanoate NADP plus oxidoreductase isomerizing | Nicotinamide adenine dinucleotide phosphate + (R)-2,3-Dihydroxy-3-methylpentanoate <=> H+ + Nicotinamide adenine dinucleotide phosphate - reduced + (R)-3-Hydroxy-3-methyl-2-oxopentanoate | cytosol | 1.1.1.86 | Photobacterium_phosphoreum_S48_bc43__testmultiplegenomes.RAST.CDS.130 | -
2 3 Dihydroxy 3 methylpentanoate hydro lyase | (R)-2,3-Dihydroxy-3-methylpentanoate => H2O + (S)-3-Methyl-2-oxopentanoate | cytosol | 4.2.1.9 | Photobacterium_phosphoreum_S48_bc43__testmultiplegenomes.RAST.CDS.198 or Photobacterium_phosphoreum_S48_bc43__testmultiplegenomes.RAST.CDS.199 | -
pyruvate 2 oxobutanoate acetaldehydetransferase decarboxylating | H+ + Pyruvate + 2-Oxobutanoate => CO2 + (S)-2-Aceto-2-hydroxybutanoate | cytosol | 2.2.1.6 | Photobacterium_phosphoreum_S48_bc43__testmultiplegenomes.RAST.CDS.2238 or (Photobacterium_phosphoreum_S48_bc43__testmultiplegenomes.RAST.CDS.543 or Photobacterium_phosphoreum_S48_bc43__testmultiplegenomes.RAST.CDS.544 or Photobacterium_phosphoreum_S48_bc43__testmultiplegenomes.RAST.CDS.202) or (Photobacterium_phosphoreum_S48_bc43__testmultiplegenomes.RAST.CDS.545 or Photobacterium_phosphoreum_S48_bc43__testmultiplegenomes.RAST.CDS.201) | -

Subsystem: Valine, leucine and isoleucine biosynthesis